A KEGG organism pathway
Organism: Musicola paradisiaca (Prokaryotes > Bacteria > Enterobacteria > Musicola)
Derived from the reference map by orthology, which does not show that the pathway is active here.

Interactions and regulation (reference wiring, genes placed by orthology):
  Key: -> activation, -| inhibition, => induced expression, =| repressed expression, --- binding, -+- dissociation, ..> indirect effect, -/- lost interaction, ... state change.
  Dd703_2770 [glrK] -> Dd703_2768 [glrR] (phosphorylation)
  Dd703_2768 [glrR] =| Dd703_2483 [fusK]; Dd703_2482 [fusR] (indirect effect)
  Dd703_1003 [luxS] is linked to R-THMF (relation type not given)
  Dd703_2483 [fusK] -> Dd703_2482 [fusR] (phosphorylation)
  Dd703_0127 [expR] => Dd703_0127 [expR]; Dd703_0352 [pel] group (Dd703_0352 [pel], Dd703_0353 [pel], Dd703_2763 [pel], Dd703_2764 [pel])
  Dd703_0127 [expR] =| Dd703_0127 [expR]
  Dd703_0369 [crp] => Dd703_3397 [zur]

Genes:
  Dd703_1003: quorum-sensing autoinducer 2 (AI-2), LuxS [K07173; EC 4.4.1.21]
  Dd703_0535: RNA chaperone Hfq [K03666]
  Dd703_1932: anthranilate synthase component I [K01657; EC 4.1.3.27]
  Dd703_1933: glutamine amidotransferase of anthranilate synthase [K01658; EC 4.1.3.27]
  Dd703_2296: alpha/beta hydrolase fold protein [K18100; EC 2.4.1.-]
  Dd703_2480: glycosyl transferase family 28 [K18101; EC 2.4.1.-]
  Dd703_1163: phospho-2-dehydro-3-deoxyheptonate aldolase [K01626; EC 2.5.1.54]
  Dd703_1655: phospho-2-dehydro-3-deoxyheptonate aldolase [K01626; EC 2.5.1.54]
  Dd703_2855: phospho-2-dehydro-3-deoxyheptonate aldolase [K01626; EC 2.5.1.54]
  Dd703_2770: histidine kinase [K07711; EC 2.7.13.3]
  Dd703_2768: putative two component, sigma54 specific, transcriptional regulator, Fis family [K07715]
  Dd703_1508: flagellar transcriptional activator [K02403]
  Dd703_1509: flagellar transcriptional activator FlhC [K02402]
  Dd703_1126: two component transcriptional regulator, winged helix family [K07667]
  Dd703_2483: histidine kinase [K20263; EC 2.7.13.3]
  Dd703_2482: two component transcriptional regulator, LuxR family [K20264]
  Dd703_0746: extracellular solute-binding protein family 1 [K02055]
  Dd703_1275: extracellular solute-binding protein family 1 [K02055]
  Dd703_1786: extracellular solute-binding protein family 1 [K02055]
  Dd703_1874: extracellular solute-binding protein family 1 [K02055]
  Dd703_0749: binding-protein-dependent transport systems inner membrane component [K02053]
  Dd703_1788: binding-protein-dependent transport systems inner membrane component [K02053]
  Dd703_1873: binding-protein-dependent transport systems inner membrane component [K02053]
  Dd703_0748: binding-protein-dependent transport systems inner membrane component [K02054]
  Dd703_1787: binding-protein-dependent transport systems inner membrane component [K02054]
  Dd703_1872: binding-protein-dependent transport systems inner membrane component [K02054]
  Dd703_0750: ABC transporter related [K02052]
  Dd703_1782: spermidine/putrescine ABC transporter ATPase subunit [K02052]
  Dd703_1871: ABC transporter related [K02052]
  Dd703_0610: Extracellular ligand-binding receptor [K01999]
  Dd703_0803: ABC branched chain amino acid family transporter, periplasmic ligand binding protein [K01999]
  Dd703_1830: Extracellular ligand-binding receptor [K01999]
  Dd703_3872: Extracellular ligand-binding receptor [K01999]
  Dd703_0611: inner-membrane translocator [K01997]
  Dd703_1829: inner-membrane translocator [K01997]
  Dd703_3871: inner-membrane translocator [K01997]
  Dd703_0612: inner-membrane translocator [K01998]
  Dd703_1828: inner-membrane translocator [K01998]
  Dd703_3870: inner-membrane translocator [K01998]
  Dd703_0613: ABC transporter related [K01995]
  Dd703_1827: ABC transporter related [K01995]
  Dd703_3869: ABC transporter related [K01995]
  Dd703_0614: ABC transporter related [K01996]
  Dd703_1826: ABC transporter related [K01996]
  Dd703_3868: ABC transporter related [K01996]
  Dd703_0127: transcriptional regulator, LuxR family [K19734]
  Dd703_0352: Pectate lyase/Amb allergen [K01728; EC 4.2.2.2]
  Dd703_0353: Pectate lyase/Amb allergen [K01728; EC 4.2.2.2]
  Dd703_2763: Pectate lyase/Amb allergen [K01728; EC 4.2.2.2]
  Dd703_2764: Pectate lyase/Amb allergen [K01728; EC 4.2.2.2]
  Dd703_0633: AMP-dependent synthetase and ligase [K01897; EC 6.2.1.3]
  Dd703_2010: AMP-dependent synthetase and ligase [K01897; EC 6.2.1.3]
  Dd703_3087: AMP-dependent synthetase and ligase [K01897; EC 6.2.1.3]
  Dd703_3943: AMP-dependent synthetase and ligase [K01897; EC 6.2.1.3]
  Dd703_0369: transcriptional regulator, Crp/Fnr family [K10914]
  Dd703_3397: ferric uptake regulator, Fur family [K09823]
  Dd703_1699: GTP cyclohydrolase II [K01497; EC 3.5.4.25]
  Dd703_2899: riboflavin biosynthesis protein RibD [K11752; EC 3.5.4.26, 1.1.1.193]
  Dd703_2131: protein of unknown function DUF606 [K09936]
  Dd703_2132: protein of unknown function DUF606 [K09936]
  Dd703_2510: RND efflux system, outer membrane lipoprotein, NodT family [K18139]
  Dd703_1698: extracellular solute-binding protein family 5 [K15580]
  Dd703_1735: extracellular solute-binding protein family 5 [K15580]
  Dd703_1954: extracellular solute-binding protein family 5 [K15580]
  Dd703_1953: binding-protein-dependent transport systems inner membrane component [K15581]
  Dd703_1952: binding-protein-dependent transport systems inner membrane component [K15582]
  Dd703_1951: oligopeptide/dipeptide ABC transporter, ATPase subunit [K15583]
  Dd703_1950: oligopeptide/dipeptide ABC transporter, ATPase subunit [K10823]
  Dd703_0031: extracellular solute-binding protein family 5 [K02035]
  Dd703_0135: extracellular solute-binding protein family 5 [K02035]
  Dd703_0263: extracellular solute-binding protein family 5 [K02035]
  Dd703_0953: extracellular solute-binding protein family 5 [K02035]
  Dd703_1189: extracellular solute-binding protein family 5 [K02035]
  Dd703_1440: extracellular solute-binding protein family 5 [K02035]
  Dd703_1763: extracellular solute-binding protein family 5 [K02035]
  Dd703_1803: extracellular solute-binding protein family 5 [K02035]
  Dd703_1807: extracellular solute-binding protein family 5 [K02035]
  Dd703_1835: extracellular solute-binding protein family 5 [K02035]
  Dd703_2626: extracellular solute-binding protein family 5 [K02035]
  Dd703_3376: extracellular solute-binding protein family 5 [K02035]
  Dd703_3479: extracellular solute-binding protein family 5 [K02035]
  Dd703_3507: extracellular solute-binding protein family 5 [K02035]
  Dd703_0030: binding-protein-dependent transport systems inner membrane component [K02033]
  Dd703_0136: binding-protein-dependent transport systems inner membrane component [K02033]
  Dd703_0262: binding-protein-dependent transport systems inner membrane component [K02033]
  Dd703_0952: binding-protein-dependent transport systems inner membrane component [K02033]
  Dd703_1444: binding-protein-dependent transport systems inner membrane component [K02033]
  Dd703_1759: binding-protein-dependent transport systems inner membrane component [K02033]
  Dd703_1798: binding-protein-dependent transport systems inner membrane component [K02033]
  Dd703_1808: binding-protein-dependent transport systems inner membrane component [K02033]
  Dd703_1836: binding-protein-dependent transport systems inner membrane component [K02033]
  Dd703_2625: binding-protein-dependent transport systems inner membrane component [K02033]
  Dd703_3375: binding-protein-dependent transport systems inner membrane component [K02033]
  Dd703_3480: binding-protein-dependent transport systems inner membrane component [K02033]
  Dd703_3506: binding-protein-dependent transport systems inner membrane component [K02033]
  Dd703_0029: binding-protein-dependent transport systems inner membrane component [K02034]
  Dd703_0137: binding-protein-dependent transport systems inner membrane component [K02034]
  Dd703_0261: binding-protein-dependent transport systems inner membrane component [K02034]
  Dd703_0951: binding-protein-dependent transport systems inner membrane component [K02034]
  Dd703_1188: binding-protein-dependent transport systems inner membrane component [K02034]
  Dd703_1445: binding-protein-dependent transport systems inner membrane component [K02034]
  Dd703_1760: binding-protein-dependent transport systems inner membrane component [K02034]
  Dd703_1799: binding-protein-dependent transport systems inner membrane component [K02034]
  Dd703_1809: binding-protein-dependent transport systems inner membrane component [K02034]
  Dd703_1837: binding-protein-dependent transport systems inner membrane component [K02034]
  Dd703_2624: binding-protein-dependent transport systems inner membrane component [K02034]
  Dd703_3374: binding-protein-dependent transport systems inner membrane component [K02034]
  Dd703_3481: binding-protein-dependent transport systems inner membrane component [K02034]
  Dd703_3505: binding-protein-dependent transport systems inner membrane component [K02034]
  Dd703_0028: ABC transporter related [K02031]
  Dd703_0138: ABC transporter related [K02031]
  Dd703_0259: oligopeptide/dipeptide ABC transporter, ATPase subunit [K02031]
  Dd703_0950: ABC transporter related [K02031]
  Dd703_1182: ABC transporter related [K02031]
  Dd703_1446: ABC transporter related [K02031]
  Dd703_1761: ABC transporter related [K02031]
  Dd703_1801: oligopeptide/dipeptide ABC transporter, ATPase subunit [K02031]
  Dd703_1810: ABC transporter related [K02031]
  Dd703_1838: ABC transporter related [K02031]
  Dd703_2628: oligopeptide/dipeptide ABC transporter, ATPase subunit [K02031]
  Dd703_3372: oligopeptide/dipeptide ABC transporter, ATPase subunit [K02031]
  Dd703_3482: ABC transporter related [K02031]
  Dd703_3504: oligopeptide/dipeptide ABC transporter, ATPase subunit [K02031]
  Dd703_0139: ABC transporter related [K02032]
  Dd703_0258: oligopeptide/dipeptide ABC transporter, ATPase subunit [K02032]
  Dd703_1802: oligopeptide/dipeptide ABC transporter, ATPase subunit [K02032]
  Dd703_2627: oligopeptide/dipeptide ABC transporter, ATPase subunit [K02032]
  Dd703_3373: oligopeptide/dipeptide ABC transporter, ATPase subunit [K02032]
  Dd703_3503: ABC transporter related [K02032]
  Dd703_4035: 60 kDa inner membrane insertion protein [K03217]
  Dd703_3737: preprotein translocase, SecE subunit [K03073]
  Dd703_3349: preprotein translocase, SecG subunit [K03075]
  Dd703_0425: preprotein translocase, SecY subunit [K03076]
  Dd703_2905: preprotein translocase, YajC subunit [K03210]
  Dd703_0657: preprotein translocase, SecA subunit [K03070; EC 7.4.2.8]
  Dd703_3877: signal recognition particle-docking protein FtsY [K03110]
  Dd703_0179: protein-export protein SecB [K03071]
  Dd703_2861: signal recognition particle protein [K03106; EC 3.6.5.4]

The pathway described above: Quorum sensing - Musicola paradisiaca
KEGG pathway dda02024
Class: Cellular Processes > Cellular community - prokaryotes
